# Multi-process regulation > SnRK1-kinase regulatory system > SnRK1 protein kinase complex

Organism: Setaria viridis
Source: MapMan bin assignment (PLAZA 5.0)

Multi-process regulation > SnRK1-kinase regulatory system > SnRK1 protein kinase complex > catalytic subunit alpha (3):
LOC117841056, LOC117857818, LOC117848449

Multi-process regulation > SnRK1-kinase regulatory system > SnRK1 protein kinase complex > regulatory subunit beta (4):
- LOC117838864 (SNF1-related protein kinase regulatory subunit beta-1)
- LOC117848694 (SNF1-related protein kinase regulatory subunit beta-1)
- LOC140222343 (SNF1-related protein kinase regulatory subunit beta-3)
- LOC117845837 (SNF1-related protein kinase regulatory subunit beta-1)

Multi-process regulation > SnRK1-kinase regulatory system > SnRK1 protein kinase complex > regulatory subunit gamma (4):
- LOC117854729 (SNF1-related protein kinase regulatory subunit gamma-1)
- LOC117856058 (SNF1-related protein kinase regulatory subunit gamma-1)
- LOC117858995 (SNF1-related protein kinase regulatory subunit gamma-1-like)
- LOC117865958 (SNF1-related protein kinase regulatory subunit gamma-1)

Multi-process regulation > SnRK1-kinase regulatory system > SnRK1 protein kinase complex > regulatory subunit betagamma (2):
LOC117863464, LOC117838224

Identifier: 27.3.1
Parent bin: Multi-process regulation > SnRK1-kinase regulatory system
Child terms with annotated genes: Multi-process regulation > SnRK1-kinase regulatory system > SnRK1 protein kinase complex > catalytic subunit alpha (3); Multi-process regulation > SnRK1-kinase regulatory system > SnRK1 protein kinase complex > regulatory subunit beta (4); Multi-process regulation > SnRK1-kinase regulatory system > SnRK1 protein kinase complex > regulatory subunit gamma (4); Multi-process regulation > SnRK1-kinase regulatory system > SnRK1 protein kinase complex > regulatory subunit betagamma (2)
